Carbohydrate-active enzymes of one genome, by CAZy family (locus or protein name [GenBank protein]).
Glycoside Hydrolases (GH) in 36 proteins; GlycosylTransferases (GT) in 26 proteins; Polysaccharide Lyases (PL) in 1 proteins; Carbohydrate Esterases (CE) in 4 proteins; Auxiliary Activitys (AA) in 2 proteins; Carbohydrate-Binding Modules (CBM) in 18 proteins

GH1
  FDZ90_07420 [QLK90149.1]
GH2
  FDZ90_03735 [QLK89460.1]
GH3
  FDZ90_11635 (NagZ) [QLK90946.1]
GH4
  FDZ90_08770 [QLK90402.1]
GH9
  FDZ90_12485 [QLK91100.1]
GH13
  FDZ90_16590 [QLK91873.1]
  FDZ90_18960 [QLK92333.1]
  FDZ90_10595 (TreC) [QLK90751.1]
GH18+CBM5
  FDZ90_17920 [QLK92131.1]
  FDZ90_09795 [QLK90601.1]
GH19+CBM5
  FDZ90_11265 [QLK90878.1]
GH20
  FDZ90_04270 [QLK89564.1]
  FDZ90_12495 [QLK91102.1]
GH23
  FDZ90_11600 (SltY) [QLK90939.1]
  FDZ90_13315 (MltC) [QLK91252.1]
  FDZ90_10795 (MltF) [QLK90789.1]
GH23+CBM50+CBM50+CBM50
  FDZ90_04180 [QLK89547.1]
GH32
  FDZ90_15645 [QLK91695.1]
GH36
  FDZ90_06740 (fragment) [QLK90021.1]
  FDZ90_06735 (fragment) [QLK91577.1]
GH73
  FDZ90_04395 (FlgJ) [QLK89589.1]
GH77
  FDZ90_17855 (MalQ) [QLK92118.1]
GH94
  FDZ90_12500 [QLK91103.1]
GH102
  FDZ90_03825 (MltA) [QLK89478.1]
GH103
  FDZ90_05595 [QLK89806.1]
GH186
  FDZ90_08750 [QLK90399.1]
GHnc
  FDZ90_18975 [QLK92336.1]
  FDZ90_08085 [QLK90271.1]
  FDZ90_00265 [QLK88822.1]
  FDZ90_11810 [QLK90981.1]
  FDZ90_05300 (MltG) [QLK89748.1]
  FDZ90_10410 [QLK90718.1]
GT1
  FDZ90_03005 [QLK89324.1]
GT2
  FDZ90_14425 [QLK91434.1]
  FDZ90_14420 [QLK91433.1]
  FDZ90_08755 (MdoH) [QLK90400.1]
  FDZ90_14590 [QLK91464.1]
GT4
  FDZ90_14405 [QLK91430.1]
  FDZ90_10515 [QLK90739.1]
  FDZ90_10540 [QLK90744.1]
GT4+CE4
  FDZ90_14520 [QLK91450.1]
GT5
  FDZ90_06550 (GlgA) [QLK89986.1]
GT9
  FDZ90_14535 (WaaF) [QLK91453.1]
  FDZ90_14585 [QLK91463.1]
  FDZ90_14595 [QLK91465.1]
GT19
  FDZ90_04135 [QLK89538.1]
GT26
  FDZ90_10505 [QLK90737.1]
GT28
  FDZ90_03425 (MurG) [QLK89402.1]
GT30
  FDZ90_14550 [QLK91456.1]
GT32
  FDZ90_14545 [QLK91455.1]
GT35
  FDZ90_17850 [QLK92117.1]
GT51
  FDZ90_12550 (MrcB) [QLK91113.1]
  FDZ90_02250 [QLK89184.1]
GT119
  FDZ90_03420 (FtsW) [QLK89401.1]
  FDZ90_10405 (MrdB) [QLK90717.1]
GT121
  FDZ90_14530 [QLK91452.1]
GTnc
  FDZ90_14440 [QLK91437.1]
  FDZ90_14540 (fragment) [QLK91454.1]
PLnc
  FDZ90_10495 [QLK90735.1]
CE4+CBM12+CBM12
  FDZ90_08790 (CoD) [QLK90406.1]
CE9
  FDZ90_10185 (NagA) [QLK90675.1]
CE11
  FDZ90_03450 (LpxC) [QLK89407.1]
AA10+CBM5
  FDZ90_18450 [QLK92235.1]
AA10+CBM73
  FDZ90_16375 (GbpA) [QLK91834.1]
CBM5+CBM73+GH18
  FDZ90_05610 [QLK89809.1]
CBM5+GH18
  FDZ90_15845 [QLK91734.1]
CBM48+GH13
  FDZ90_17390 (GlgX) [QLK92027.1]
  FDZ90_17860 (GlgB) [QLK92119.1]
CBM50
  FDZ90_18160 [QLK92179.1]
  FDZ90_18060 [QLK92159.1]
  FDZ90_13055 [QLK91203.1]
  FDZ90_12895 (NlpD) [QLK91173.1]
  FDZ90_01085 [QLK88974.1]
CBM50+CBM50+CBM50
  FDZ90_13905 [QLK91350.1]

Together, these records describe Vibrio cholerae VC1374.